# Protein modification > glycosylation > O-linked glycosylation > hydroxyproline O-linked glycosylation > hydroxyproline-O-galactosyltransferase (GALT)

Organism: Chenopodium quinoa
Source: MapMan bin assignment (MapMan store resource 546)

Genes assigned to this bin (6):
aur62030131-ra aur62008325-ra aur62002672-ra aur62021772-ra aur62026296-ra aur62026488-ra

Identifier: 18.1.2.1.3
Parent bin: Protein modification > glycosylation > O-linked glycosylation > hydroxyproline O-linked glycosylation
